One subsystem of EMBL GEMs Mycobacterium moriokaense CIP105393, a genome-scale metabolic model of Mycobacterium moriokaense CIP105393: 3 reactions.
The model file names no subsystems; reactions are grouped by the subsystem or pathway that their identifiers have in BiGG, VMH, KEGG or MetaCyc, so a group may be only a fragment of its pathway.

1. D-galactarte transport via proton symport, reversible
   D-Galactarate [extracellular space] + H+ [extracellular space] ⇌ D-Galactarate [cytosol] + H+ [cytosol]

2. 3-hydroxycinnamic acid transport via proton symport, reversible
   3-hydroxycinnamic acid [extracellular space] + H+ [extracellular space] ⇌ 3-hydroxycinnamic acid [cytosol] + H+ [cytosol]

3. 3-(3-hydroxyphenyl)propionate transport via proton symport, reversible
   3-(3-hydroxy-phenyl)propionate [extracellular space] + H+ [extracellular space] ⇌ 3-(3-hydroxy-phenyl)propionate [cytosol] + H+ [cytosol]

Subsystem: Putative Transporters